Pyridoxine 5'-phosphate biosynthesis in Neisseria iguanae

Class: Cofactor biosynthesis. Proteins placed by automatic annotation (unreviewed entries).

Sub-pathway: pyridoxine 5'-phosphate from D-erythrose 4-phosphate
Step 3 of 5: phosphoserine transaminase (EC 2.6.1.52). Genes: serC (C7N83_00915, A0A2P7U335)
  O-phospho-L-serine + 2-oxoglutarate = 3-phosphooxypyruvate + L-glutamate [RHEA:14329]
  4-(phosphooxy)-L-threonine + 2-oxoglutarate = (R)-3-hydroxy-2-oxo-4-phosphooxybutanoate + L-glutamate [RHEA:16573]
Step 4 of 5: 4-hydroxythreonine-4-phosphate dehydrogenase (EC 1.1.1.262). Genes: pdxA (C7N83_06000, A0A2P7U0M7)
  4-(phosphooxy)-L-threonine + NAD(+) = 3-amino-2-oxopropyl phosphate + CO2 + NADH [RHEA:32275]
Step 5 of 5: pyridoxine 5'-phosphate synthase (EC 2.6.99.2). Genes: pdxJ (C7N83_02135, A0A2P7U2H7)
  3-amino-2-oxopropyl phosphate + 1-deoxy-D-xylulose 5-phosphate = pyridoxine 5'-phosphate + phosphate + 2 H2O + H(+) [RHEA:15265]
